Gluconeogenesis in Aeribacillus pallidus

Class: Carbohydrate biosynthesis. Proteins placed by automatic annotation (unreviewed entries).

Member: glucose-6-phosphate isomerase (EC 5.3.1.9). Genes: pgi (AZI98_08355, A0A165XXH8), pgi (AZI98_04205, A0A165YMI2)
  alpha-D-glucose 6-phosphate = beta-D-fructose 6-phosphate [RHEA:11816]
Member: triose-phosphate isomerase (EC 5.3.1.1). Genes: tpiA (AZI98_03760, A0A165YRM5)
  D-glyceraldehyde 3-phosphate = dihydroxyacetone phosphate [RHEA:18585]
Member: phosphoenolpyruvate carboxykinase (ATP) (EC 4.1.1.49). Genes: pckA (AZI98_01775, A0A163ZIZ8)
  oxaloacetate + ATP = phosphoenolpyruvate + ADP + CO2 [RHEA:18617]
